Cmtm5
Organism: Mus musculus (translated from human by orthology)
Evidence: text mining, prediction, high-throughput screens or automatic expansion of pathway diagrams; not curated as such by hand
Identifier: Q9D6G9
Protein name: CKLF-like MARVEL transmembrane domain-containing protein 5

Text-mined or predicted regulation:
Transcription factors without a cited paper, each regulates transcription of Cmtm5: Ctcf, Tfap2c [PAZAR, DoRothEA confidence D]